Organism: Boechera stricta
Source: BstrictaCyc enzyme list, placed on PMN pathways by enzyme name (computationally predicted pathway/genome database)

Steps:
1. S-adenosyl-L-methionine + an L-histidine-[translation elongation factor 2] => a 2-[(3S)-3-amino-3-carboxypropyl]-L-histidine-[translation elongation factor 2] + S-methyl-5'-thioadenosine + H+ (EC 2.5.1.108)
   enzyme: 2-(3-amino-3-carboxypropyl)histidine synthase, encoded by Bostr.20903s0184, Bostr.7128s0466
2. 4 S-adenosyl-L-methionine + a 2-[(3S)-3-amino-3-carboxypropyl]-L-histidine-[translation elongation factor 2] => a diphthine methyl ester-[translation elongation factor 2] + 4 S-adenosyl-L-homocysteine + 3 H+ (EC 2.1.1.314)
   enzyme: diphthine synthase, encoded by Bostr.10303s0001
3. a diphthine methyl ester-[translation elongation factor 2] + H2O => a diphthine-[translation elongation factor 2] + methanol + H+ (EC 3.1.1.97)
   enzyme: methylated diphthine methylhydrolase, encoded by Bostr.0568s0509
4. a diphthine-[translation elongation factor 2] + ammonium + ATP => H+ + a diphthamide-[translation elongation factor 2] + AMP + diphosphate (EC 6.3.1.14)
   no enzyme is linked to this step in the database

Genes (4): Bostr.20903s0184, Bostr.7128s0466, Bostr.10303s0001, Bostr.0568s0509

Pathway name: diphthamide biosynthesis II (eukaryotes)

Identifier: PWY-7546
Pathway class: Diphthamide Biosynthesis
Evidence in the reference record: computational
